Pathway: Thiamine metabolism - Lactobacillus delbrueckii subsp. bulgaricus ND02
KEGG pathway lde00730
Organism: Lactobacillus delbrueckii subsp. bulgaricus ND02 (Prokaryotes > Bacteria > Bacilli > Lactobacillus)
The steps and any description are KEGG's general ones. This genome's genes are matched to them by orthology.
Class: Metabolism > Metabolism of cofactors and vitamins

[Reactions]
- Adenylyl-[sulfur-carrier protein] => Thiocarboxy-[sulfur-carrier protein]. [Enzyme]-S-sulfanylcysteine + Adenylyl-[sulfur-carrier protein] + Reduced acceptor <=> AMP + Thiocarboxy-[sulfur-carrier protein] + [Enzyme]-cysteine + Acceptor (R07461, EC 2.8.1.4). Catalysed by tRNA uracil 4-sulfurtransferase: LDBND_0658.
- Thiamin monophosphate => Thiamine. Thiamin monophosphate + H2O <=> Thiamine + Orthophosphate (R02135, EC 3.1.3.100). Catalysed by ribosome biogenesis GTPase / thiamine phosphate phosphatase: LDBND_1337.
- Thiamine => Thiamin diphosphate. ATP + Thiamine <=> AMP + Thiamin diphosphate (R00619, EC 2.7.6.2). Catalysed by thiamine pyrophosphokinase: LDBND_1336.
- Thiamin diphosphate => Thiamin monophosphate. Thiamin diphosphate + H2O <=> Thiamin monophosphate + Orthophosphate (R00615, EC 3.6.1.-). Catalysed by ribosome biogenesis GTPase / thiamine phosphate phosphatase: LDBND_1337.
- Thiamin diphosphate => Thiamin triphosphate. Thiamin diphosphate + ADP <=> Thiamin triphosphate + AMP (R11319, EC 2.7.4.3). Catalysed by adenylate kinase: adk (LDBND_0362).
- D-Glyceraldehyde 3-phosphate + Pyruvate => 1-Deoxy-D-xylulose 5-phosphate. Pyruvate + D-Glyceraldehyde 3-phosphate <=> 1-Deoxy-D-xylulose 5-phosphate + CO2 (R05636, EC 2.2.1.7). Catalysed by 1-deoxy-D-xylulose-5-phosphate synthase: LDBND_1569.
- [Enzyme]-cysteine + L-Cysteine => [Enzyme]-S-sulfanylcysteine. [Enzyme]-cysteine + L-Cysteine <=> [Enzyme]-S-sulfanylcysteine + L-Alanine (R07460, EC 2.8.1.7). Catalysed by cysteine desulfurase: LDBND_0657, LDBND_0688.
